Protoporphyrin-IX biosynthesis in Amphiprion percula

Class: Porphyrin-containing compound metabolism. Proteins placed by automatic annotation (unreviewed entries).

Sub-pathway: 5-aminolevulinate from glycine
Step 1 of 1: 5-aminolevulinate synthase (EC 2.3.1.37). Genes: ENSAPEG00000005844.1 (A0A3P8S922), ALAS1 (A0A3P8T730), ENSAPEG00000016278.1 (A0A3P8TBI2)
  succinyl-CoA + glycine + H(+) = 5-aminolevulinate + CO2 + CoA [RHEA:12921]

Sub-pathway: coproporphyrinogen-III from 5-aminolevulinate
Step 1 of 4: porphobilinogen synthase (EC 4.2.1.24). Genes: ENSAPEG00000017944.1 (A0A3P8TKR5)
  2 5-aminolevulinate = porphobilinogen + 2 H2O + H(+) [RHEA:24064]
Step 3 of 4: uroporphyrinogen-III synthase (EC 4.2.1.75). Genes: ENSAPEG00000020650.1 (A0A3P8TSK0)
  hydroxymethylbilane = uroporphyrinogen III + H2O [RHEA:18965]
Step 4 of 4: uroporphyrinogen decarboxylase (EC 4.1.1.37). Genes: ENSAPEG00000005749.1 (A0A3P8S7A4)
  uroporphyrinogen III + 4 H(+) = coproporphyrinogen III + 4 CO2 [RHEA:19865]
  uroporphyrinogen I + 4 H(+) = coproporphyrinogen I + 4 CO2 [RHEA:31239]

Sub-pathway: protoporphyrinogen-IX from coproporphyrinogen-III (O2 route)
Step 1 of 1: coproporphyrinogen oxidase (EC 1.3.3.3). Genes: ENSAPEG00000006233.1 (A0A3P8S782)
  coproporphyrinogen III + O2 + 2 H(+) = protoporphyrinogen IX + 2 CO2 + 2 H2O [RHEA:18257]

Sub-pathway: protoporphyrin-IX from protoporphyrinogen-IX
Step 1 of 1: protoporphyrinogen oxidase (EC 1.3.3.4). Genes: ENSAPEG00000012001.1 (A0A3P8SW87)
  protoporphyrinogen IX + 3 O2 = protoporphyrin IX + 3 H2O2 [RHEA:25576]

Not placed at a step:
Other members. Genes: ENSAPEG00000004263.1 (A0A3P8RZ73)
